L-tryptophan degradation via kynurenine pathway in Aspergillus versicolor CBS 583.65

Class: Amino-acid degradation. Proteins placed by automatic annotation (unreviewed entries).

Sub-pathway: L-kynurenine from L-tryptophan
Step 2 of 2: arylformamidase (EC 3.5.1.9). Genes: ASPVEDRAFT_36962 (A0A1L9P7M9), ASPVEDRAFT_879586 (A0A1L9Q4P1)
  N-formyl-L-kynurenine + H2O = L-kynurenine + formate + H(+) [RHEA:13009]
